# Cellular respiration > glycolysis

Organism: Vanilla planifolia
Source: MapMan bin assignment (PLAZA 5.0)

Cellular respiration > glycolysis > cytosolic glycolysis (22):
HPP92_000531, HPP92_002060, HPP92_002587, HPP92_002703, HPP92_003839, HPP92_003843, HPP92_005246, HPP92_007461, HPP92_007509, HPP92_007685, HPP92_008927, HPP92_009460, HPP92_014303, HPP92_015121, HPP92_017199, HPP92_017280, HPP92_019026, HPP92_023994, HPP92_024296, HPP92_024301, HPP92_027319, HPP92_027333

Cellular respiration > glycolysis > methylglyoxal degradation (11):
HPP92_004129, HPP92_013567, HPP92_013543, HPP92_011696, HPP92_002675, HPP92_012150, HPP92_012568, HPP92_009005, HPP92_025843, HPP92_002620, HPP92_008223

Identifier: 2.1
Parent bin: Cellular respiration
Child terms with annotated genes: Cellular respiration > glycolysis > cytosolic glycolysis (22); Cellular respiration > glycolysis > methylglyoxal degradation (11)
